Pathway: Cobalamin transport and metabolism - Mycolicibacterium aurum
KEGG pathway mauu04980
Organism: Mycolicibacterium aurum (Prokaryotes > Bacteria > Actinomycetota > Mycolicibacterium)
Derived from the reference map by orthology, which does not show that the pathway is active here.
Class: Organismal Systems > Digestive system

[Interactions and regulation (reference wiring, genes placed by orthology)]
* NCTC10437_04065 [MMAB] activates Cob(II)alamin by binding.
* Cobamide coenzyme activates mutA/mutB.

[Genes]
* metH (NCTC10437_03366): B12-dependent methionine synthase [K00548; EC 2.1.1.13]
* NCTC10437_04065: ATP:cob(I)alamin adenosyltransferase [K00798; EC 2.5.1.17]
* mutA (NCTC10437_02612): methylmalonyl-CoA mutase, heterodimeric type, beta chain [K01847; EC 5.4.99.2]
* mutB (NCTC10437_02613): methylmalonyl-CoA mutase [K01847; EC 5.4.99.2]
